Thiamine metabolism - Ursus arctos (brown bear)
KEGG pathway uah00730
Organism: Ursus arctos (brown bear) (Eukaryotes > Animals > Mammals > Carnivora)
Derived from the reference map by orthology, which does not show that the pathway is active here.
Class: Metabolism > Metabolism of cofactors and vitamins

[Reactions]
  Thiamin monophosphate => Thiamine. Thiamin monophosphate + H2O <=> Thiamine + Orthophosphate (R02135, EC 3.1.3.1, 3.1.3.2). Catalysed by alkaline phosphatase: ALPL (113268551), ALPI (113248543); low molecular weight phosphotyrosine protein phosphatase: ACP1 (113269181).
  Thiamine => Thiamin diphosphate. ATP + Thiamine <=> AMP + Thiamin diphosphate (R00619, EC 2.7.6.2). Catalysed by thiamine pyrophosphokinase: TPK1 (113241444).
  Thiamin diphosphate => Thiamin monophosphate. Thiamin diphosphate + H2O <=> Thiamin monophosphate + Orthophosphate (R00615, EC 3.6.1.15). Catalysed by nucleoside-triphosphatase: NTPCR (113259022).
  Thiamin triphosphate => Thiamin diphosphate. Thiamin triphosphate + H2O <=> Thiamin diphosphate + Orthophosphate (R00618, EC 3.6.1.28). Catalysed by thiamine-triphosphatase: THTPA (113246055).
  Thiamin diphosphate => Thiamin triphosphate. Thiamin diphosphate + ADP <=> Thiamin triphosphate + AMP (R11319, EC 2.7.4.3). Catalysed by adenylate kinase: AK4 (113254569), AK5 (113254505), AK1 (113266444), AK7 (113267291), AK8 (113266549), AK2 (113268337).
  [Enzyme]-cysteine + L-Cysteine => [Enzyme]-S-sulfanylcysteine. [Enzyme]-cysteine + L-Cysteine <=> [Enzyme]-S-sulfanylcysteine + L-Alanine (R07460, EC 2.8.1.7). Catalysed by cysteine desulfurase: NFS1 (113258544).

[Compounds on the reference map, across all species]
NAD+; Pyridoxal phosphate; Pyruvate; Glycine; Thiamin diphosphate; L-Tyrosine; L-Cysteine; D-Glyceraldehyde 3-phosphate; Thiamine; Thiamin monophosphate; 4-Amino-5-hydroxymethyl-2-methylpyrimidine; Thiamine acetic acid; Thiamin triphosphate; Aminoimidazole ribotide; 5-(2-Hydroxyethyl)-4-methylthiazole; 4-Methyl-5-(2-phosphooxyethyl)thiazole; 4-Amino-2-methyl-5-(phosphooxymethyl)pyrimidine; 4-Amino-5-hydroxymethyl-2-methylpyrimidine diphosphate; Thiamine aldehyde; 1-Deoxy-D-xylulose 5-phosphate; Iminoglycine; Sulfur-carrier protein; [Enzyme]-cysteine; [Enzyme]-S-sulfanylcysteine; Adenylyl-[sulfur-carrier protein]; Thiocarboxy-[sulfur-carrier protein]; N-Formyl-4-amino-5-aminomethyl-2-methylpyrimidine; 2-[(2R,5Z)-2-Carboxy-4-methylthiazol-5(2H)-ylidene]ethyl phosphate; 2-(2-Carboxy-4-methylthiazol-5-yl)ethyl phosphate; 4-Amino-5-aminomethyl-2-methylpyrimidine; ADP-5-ethyl-4-methylthiazole-2-carboxylate

[Related pathways]
  Glycolysis / Gluconeogenesis; Purine metabolism; Glycine, serine and threonine metabolism; Cysteine and methionine metabolism; Phenylalanine, tyrosine and tryptophan biosynthesis; Vitamin B6 metabolism
